Organism: Arabidopsis thaliana
Source: PlantRegMap
Method: promoter motif matches that lie in conserved elements or pass the FunTFBS conservation filter

Targets with a functional binding site (FunTFBS) (82):
AT1G23560 AT1G17230 AT5G54850 AT1G74440 AT1G45229 AT1G14260 AT1G76970 ENGase85A GSO1 AT2G07667 PYD2 AT5G54855 AT3G10720 AT2G13350 AT1G59910 NHO1 RHS19 ATMND1 AT4G36105 GER1 AT3G03500 AT1G30780 RLP2 AT1G69520 UPS1
AT5G25050 PSY1R AT1G62320 AT5G24040 AT1G06840 AT4G27852 AT2G32380 TLP1 AT1G52200 AT5G23340 AT5G66810 AT1G59960 NIP5;1 SLAH4 AT5G51410 AT2G02960 VSR5 PSK3 AT1G12990 AT2G28940 AT1G48200 PHF1 NAC032 IDL1 AT3G29034
ERO1 AT5G44400 AT4G20000 RIN4 AT1G15530 AT3G50130 YSL8 WAVH2 PIP5K3 CYP705A25 PLL2 RBK2 AT2G30100 AT1G80450 WDR5b AT2G39518 AT1G02030 AT2G21160 AT1G71200 CKB3 CRK29 AT3G48570 AT1G69450 ZIP8 LHT7
SAP10 CERK1 AT5G42440 AT5G59270 AT5G67410 AT1G33930 AT1G59970

Targets with a motif in a conserved element (163):
AT4G23460, SPPL4, CAX4, AT5G05230, AT5G66270, AT4G04221, AT5G01980, PP2C5, VSR6, YSL3, TRM10, MEK1, TO1, AT4G03260, AT1G08310, AT3G29430, WAG1, CHX16, MIR157c, AT5G01890, MED6, AT5G53030, CYP705A27, UXS6, AT3G28670,
WRKY50, 2A6, AT1G71530, AT3G15518, GSTU22, AT2G27660, AT3G18930, ATMYC1, AT1G17640, AT1G78530, AT5G22840, CK1, FRU, NSL1, RLP52, AT1G23840, TCP11, AT5G62420, AT5G59990, AT2G17760, AT5G01970, AT1G59570, OXS3, AT1G11925, AT4G13500,
IDH-V, AT5G57230, P4H5, RBL7, AT1G19380, WAKL6, AT5G28660, AT5G11970, PETC, PIRL1, AT1G23710, AT4G16355, DAF1, AT2G07673, AT3G41979, AT5G67411, AT1G16100, 3BETAHSD/D1, AMT1;1, AT1G74780, FH8, AT2G01020, AT5G03700, GMD1, pEARLI4,
NiaP, SPL1, AT3G49130, AT5G13500, MIR780, AMY2, CYP705A6, AT3G47000, AT5G18210, NPR4, AT4G32870, AT4G22530, AT4G33590, AT1G30680, VIK, AT3G01830, AT4G38820, AT5G16230, FBW2, WRKY9, AT1G73970, AT4G40011, ATMG00300, AT5G63200, AT5G53050,
AT3G09430, ATMG01030, AT5G07360, AT4G20770, AT1G10490, AT4G02250, AT2G30180, AT4G23470, CRK26, AT3G58200, PCB2, AT1G76120, ATFP8, AT4G16710, EXO70C2, AT4G36660, NHX4, AT3G28480, AT5G62150, AT1G57700, AT3G51360, AT2G44220, AT2G23450, AT2G34330, AT4G30640,
PDIL1-3, AT4G24090, AT2G41990, AT2G15780, MPK2, AT2G28770, AHP5, MEE16, AT1G59740, PDE337, AT5G58720, AT1G44160, AT1G48640, AT3G02070, AT2G13665, GATA9, AT3G01920, CHX18, AT3G01820, AT1G72120, PROT2, NAK, ORP1A, AT5G50630, PUB17,
AT3G62220, IPP2, AT1G54880, AT5G16870, PROPEP3, CAM3, IPK2a, AT3G03000, CBL6, AAE18, CHIA, ATSYTF, CAM2

Regulon: WRKY47 targets
Transcription factor gene: AT4G01720
Family: WRKY
Product: WRKY family transcription factor
